Pathway: Protein export - Pyrobaculum sp. WP30
KEGG pathway pyw03060
Organism: Pyrobaculum sp. WP30 (Prokaryotes > Archaea > Thermoproteota > Pyrobaculum)
The steps and any description are KEGG's general ones. This genome's genes are matched to them by orthology.
Class: Genetic Information Processing > Folding, sorting and degradation

The protein export is the active transport of proteins from the cytoplasm to the exterior of the cell, or to the periplasmic compartment in Gram-negative bacteria. The sec dependent pathway is the general protein export system that transports newly synthesized proteins into or across the cell membrane. The translocation channel is formed from a conserved trimeric membrane protein complex, called the Sec61/SecY complex. The twin-arginine translocation (Tat) pathway is another protein transport system that transports folded proteins in bacteria, archaea, and chloroplasts. Many Tat systems comprise three functionally different membrane proteins, TatA, TatB, and TatC, but TatA and TatE seem to have overlapping functions, with TatA having by far the more important role.

## Genes
- PYWP30_01384: protein translocase subunit secY/sec61 alpha [K03076]
- PYWP30_01615: signal recognition particle subunit FFH/SRP54 (srp54) [K03106; EC 3.6.5.4]
- PYWP30_01739: signal recognition particle-docking protein FtsY [K03110]
- PYWP30_01641: signal recognition particle, subunit SRP19 (srp19) [K03105]
- PYWP30_02219: arsenite efflux ATP-binding protein ArsA [K01551; EC 7.3.2.7, 7.3.-.-]
- PYWP30_02220: arsenite efflux ATP-binding protein ArsA [K01551; EC 7.3.2.7, 7.3.-.-]
- PYWP30_00677: Sec-independent protein translocase TatA [K03116]
- PYWP30_00678: Sec-independent protein translocase TatC [K03118]
- PYWP30_01148: signal peptidase I, archaeal type [K13280; EC 3.4.21.89]
